One subsystem of EMBL GEMs Pseudanabaena biceps PCC 7429, a genome-scale metabolic model of Pseudanabaena biceps PCC 7429: 23 reactions and 23 genes.
The model file names no subsystems; reactions are grouped by the subsystem or pathway that their identifiers have in BiGG, VMH, KEGG or MetaCyc, so a group may be only a fragment of its pathway.

1. Adenylosuccinate synthase, EC 6.3.4.4
   L-Aspartate + GTP + IMP => N6-(1,2-Dicarboxyethyl)-AMP + GDP + 2 H+ + Phosphate  (cytosol)
   Genes: WP_009629219.1

2. Adenylsuccinate lyase, EC 4.3.2.2
   N6-(1,2-Dicarboxyethyl)-AMP <=> AMP + Fumarate  (cytosol)
   Genes: WP_009627368.1

3. Adenylosuccinate lyase, EC 4.3.2.2
   (S)-2-[5-Amino-1-(5-phospho-D-ribosyl)imidazole-4-carboxamido]succinate <=> 5-Amino-1-(5-Phospho-D-ribosyl)imidazole-4-carboxamide + Fumarate  (cytosol)
   Genes: WP_009627368.1

4. Phosphoribosylaminoimidazolecarboxamide formyltransferase, EC 2.1.2.3
   10-Formyltetrahydrofolate + 5-Amino-1-(5-Phospho-D-ribosyl)imidazole-4-carboxamide <=> 5-Formamido-1-(5-phospho-D-ribosyl)imidazole-4-carboxamide + 5,6,7,8-Tetrahydrofolate  (cytosol)
   Genes: WP_009629562.1

5. IMP cyclohydrolase, EC 3.5.4.10
   H2O + IMP <=> 5-Formamido-1-(5-phospho-D-ribosyl)imidazole-4-carboxamide  (cytosol)
   Genes: WP_009629562.1

6. Phosphoribosylglycinamide formyltransferase, EC 2.1.2.2
   10-Formyltetrahydrofolate + N1-(5-Phospho-D-ribosyl)glycinamide <=> N2-Formyl-N1-(5-phospho-D-ribosyl)glycinamide + H+ + 5,6,7,8-Tetrahydrofolate  (cytosol)
   Genes: WP_009627731.1 or WP_009629025.1

7. Phosphoribosylformylglycinamidine synthase, EC 6.3.5.3
   ATP + N2-Formyl-N1-(5-phospho-D-ribosyl)glycinamide + L-Glutamine + H2O => ADP + 2-(Formamido)-N1-(5-phospho-D-ribosyl)acetamidine + L-Glutamate + H+ + Phosphate  (cytosol)
   Genes: WP_009626557.1 or WP_040687841.1

8. Phosphoribosylaminoimidazole synthase, EC 6.3.3.1
   ATP + 2-(Formamido)-N1-(5-phospho-D-ribosyl)acetamidine => ADP + 5-amino-1-(5-phospho-D-ribosyl)imidazole + 2 H+ + Phosphate  (cytosol)
   Genes: WP_009627290.1

9. Phosphoribosylaminoimidazole carboxylase, EC 6.3.4.18
   5-amino-1-(5-phospho-D-ribosyl)imidazole + ATP + Bicarbonate => 5-phosphoribosyl-5-carboxyaminoimidazole + ADP + H+ + Phosphate  (cytosol)
   Genes: WP_009627032.1

10. Phosphoribosylaminoimidazole carboxylase (mutase rxn), EC 5.4.99.18
   5-amino-1-(5-phospho-D-ribosyl)imidazole-4-carboxylate <=> 5-phosphoribosyl-5-carboxyaminoimidazole  (cytosol)
   Genes: WP_009627032.1

11. Aspartate carbamoyltransferase, EC 2.1.3.2
   L-Aspartate + Carbamoyl phosphate => N-Carbamoyl-L-aspartate + H+ + Phosphate  (cytosol)
   Genes: WP_009626640.1

12. Dihydroorotase, EC 3.5.2.3
   (S)-Dihydroorotate + H2O <=> N-Carbamoyl-L-aspartate + H+  (cytosol)
   Genes: WP_009628524.1 or WP_086004255.1

13. CTP synthase (glutamine), EC 6.3.4.2
   ATP + L-Glutamine + H2O + UTP => ADP + CTP + L-Glutamate + 2 H+ + Phosphate  (cytosol)
   Genes: WP_009628428.1

14. Dihydoorotic acid dehydrogenase  irreversible, EC 1.3.99.11
   (S)-Dihydroorotate + O2 => Hydrogen peroxide + Orotate  (cytosol)
   Genes: WP_009625984.1

15. Orotate phosphoribosyltransferase, EC 2.4.2.10
   Orotidine 5'-phosphate + Diphosphate <=> Orotate + 5-Phospho-alpha-D-ribose 1-diphosphate  (cytosol)
   Genes: WP_009625590.1 or WP_009626614.1

16. Glutamine phosphoribosyldiphosphate amidotransferase, EC 2.4.2.14
   L-Glutamine + H2O + 5-Phospho-alpha-D-ribose 1-diphosphate => L-Glutamate + Diphosphate + 5-Phospho-beta-D-ribosylamine  (cytosol)
   Genes: WP_009627074.1

17. Phosphoribosylglycinamide synthase, EC 6.3.4.13
   ATP + Glycine + 5-Phospho-beta-D-ribosylamine <=> ADP + N1-(5-Phospho-D-ribosyl)glycinamide + H+ + Phosphate  (cytosol)
   Genes: WP_009626573.1

18. GAR transformylase-T, EC 2.1.2.-
   ATP + Formate + N1-(5-Phospho-D-ribosyl)glycinamide => ADP + N2-Formyl-N1-(5-phospho-D-ribosyl)glycinamide + H+ + Phosphate  (cytosol)
   Genes: WP_009627731.1

19. IMP dehydrogenase, EC 1.1.1.205
   H2O + IMP + NAD+ => H+ + NADH + Xanthosine 5'-phosphate  (cytosol)
   Genes: WP_009629523.1

20. GMP synthase, EC 6.3.5.2
   ATP + Ammonium + Xanthosine 5'-phosphate => AMP + GMP + 2 H+ + Diphosphate  (cytosol)
   Genes: WP_052017649.1

21. GMP synthase, EC 6.3.5.2
   ATP + L-Glutamine + H2O + Xanthosine 5'-phosphate => AMP + L-Glutamate + GMP + 2 H+ + Diphosphate  (cytosol)
   Genes: WP_009629499.1 or WP_052017649.1

22. Orotidine-5'-phosphate decarboxylase, EC 4.1.1.23
   H+ + Orotidine 5'-phosphate => CO2 + UMP  (cytosol)
   Genes: WP_009626614.1 or WP_009627486.1

23. Phosphoribosylaminoimidazolesuccinocarboxamide synthase, EC 6.3.2.6
   5-amino-1-(5-phospho-D-ribosyl)imidazole-4-carboxylate + L-Aspartate + ATP => (S)-2-[5-Amino-1-(5-phospho-D-ribosyl)imidazole-4-carboxamido]succinate + ADP + H+ + Phosphate  (cytosol)
   Genes: WP_009625277.1

Genes: WP_009627368.1, WP_009629219.1, WP_009629562.1, WP_009627032.1, WP_009626640.1, WP_009628428.1, WP_009625984.1, WP_009628524.1, WP_086004255.1, WP_009627731.1, WP_009629025.1, WP_009627074.1, WP_052017649.1, WP_009629499.1, WP_009629523.1, WP_009626614.1, WP_009627486.1, WP_009625590.1, WP_009626573.1, WP_009627290.1, WP_009625277.1, WP_009626557.1, WP_040687841.1

Subsystem: Purine and Pyrimidine Biosynthesis